Plant polysaccharide degradation in Lactobacillus salivarius ERR2221215
Subsystem of AGORA2 Lactobacillus salivarius ERR2221215, a genome-scale metabolic model of Lactobacillus salivarius ERR2221215, version 2.01. It holds 8 reactions and 3 genes.
Reactions are grouped by the subsystem they have in other AGORA2 strains.

1. Beta-2-1 fructan degradation, extracellular, EC 3.2.1.65
   2 H2O + Kestose (2 fru, 1 glc inulin-type fructo-oligosaccharide) → 2 D-Fructose + D-glucose  (extracellular)

2. Beta-2-1 fructan degradation, extracellular, EC 3.2.1.65
   4 H2O + Kestopentaose (4 fru, 1 glc inulin-type fructo-oligosaccharide) → 4 D-Fructose + D-glucose  (extracellular)

3. Beta-2-1 fructan degradation, extracellular, EC 3.2.1.65
   3 H2O + Kestotetraose (3 fru, 1 glc inulin-type fructo-oligosaccharide) → 3 D-Fructose + D-glucose  (extracellular)

4. a-galactosidase (stachyose), EC 3.2.1.22
   H2O + Stachyose ⇌ D-Galactose + Raffinose  (cytoplasm)
   Genes: ERR2221215.contigs.RAST.CDS.673 or ERR2221215.contigs.RAST.CDS.335

5. Raffinose galactohydrolase, EC 3.2.1.22
   H2O + Raffinose → D-Galactose + Sucrose  (cytoplasm)
   Genes: ERR2221215.contigs.RAST.CDS.335 or ERR2221215.contigs.RAST.CDS.673

6. sucrose hydrolyzing enzyme, EC 3.2.1.26
   H2O + Sucrose → D-Fructose + D-glucose  (cytoplasm)

7. raffinose hydrolyzing enzyme, EC 3.2.1.26
   H2O + Raffinose → D-Fructose + Melibiose  (cytoplasm)
   Genes: ERR2221215.contigs.RAST.CDS.24

8. a-galactosidase (melibiose), EC 3.2.1.22
   H2O + Melibiose → D-Galactose + D-glucose  (cytoplasm)
   Genes: ERR2221215.contigs.RAST.CDS.673 or ERR2221215.contigs.RAST.CDS.335